L-alanine degradation via dehydrogenase pathway in Gordonia aichiensis NBRC 108223

Class: Amino-acid degradation. Proteins placed by automatic annotation (unreviewed entries).

Sub-pathway: NH(3) and pyruvate from L-alanine
Step 1 of 1: alanine dehydrogenase (EC 1.4.1.1). Genes: ald (GOACH_05_00150, L7KJL3)
  L-alanine + NAD(+) + H2O = pyruvate + NH4(+) + NADH + H(+) [RHEA:18405]
